Lipopolysaccharide biosynthesis in Sinorhizobium fredii NGR234

Class: Bacterial outer membrane biogenesis. Proteins placed by automatic annotation (unreviewed entries).

Member: 3-deoxy-8-phosphooctulonate synthase (EC 2.5.1.55). Genes: kdsA (NGR_c12790, C3MBJ8)
  D-arabinose 5-phosphate + phosphoenolpyruvate + H2O = 3-deoxy-alpha-D-manno-2-octulosonate-8-phosphate + phosphate [RHEA:14053]
Member: 3-deoxy-manno-octulosonate cytidylyltransferase (EC 2.7.7.38). Genes: kdsB (NGR_c35510, C3MC49)
  3-deoxy-alpha-D-manno-oct-2-ulosonate + CTP = CMP-3-deoxy-beta-D-manno-octulosonate + diphosphate [RHEA:23448]
